One subsystem of EMBL GEMs Granulosicoccus antarcticus IMCC3135, a genome-scale metabolic model of Granulosicoccus antarcticus IMCC3135: 21 reactions and 29 genes.
The model file names no subsystems; reactions are grouped by the subsystem or pathway that their identifiers have in BiGG, VMH, KEGG or MetaCyc, so a group may be only a fragment of its pathway.

1. 3-deoxy-D-arabino-heptulosonate 7-phosphate synthetase, EC 2.5.1.54
   D-Erythrose 4-phosphate + H2O + Phosphoenolpyruvate => 2-Dehydro-3-deoxy-D-arabino-heptonate 7-phosphate + Phosphate  (cytosol)
   Genes: WP_088919545.1 or WP_088920517.1 or WP_088920749.1

2. 3-dehydroquinate synthase, EC 4.2.3.4
   2-Dehydro-3-deoxy-D-arabino-heptonate 7-phosphate => 3-Dehydroquinate + Phosphate  (cytosol)
   Genes: WP_088916603.1

3. 3-dehydroquinate dehydratase, irreversible, EC 4.2.1.10
   3-Dehydroquinate => 3-Dehydroshikimate + H2O  (cytosol)
   Genes: WP_088916862.1 or WP_088919149.1

4. Shikimate dehydrogenase, EC 1.1.1.282
   3-Dehydroshikimate + H+ + Nicotinamide adenine dinucleotide phosphate - reduced <=> Nicotinamide adenine dinucleotide phosphate + Shikimate  (cytosol)
   Genes: WP_088916873.1

5. Shikimate kinase, EC 2.7.1.71
   ATP + Shikimate => ADP + H+ + Shikimate 5-phosphate  (cytosol)
   Genes: WP_088916604.1

6. 3-phosphoshikimate 1-carboxyvinyltransferase, EC 2.5.1.19
   Phosphoenolpyruvate + Shikimate 5-phosphate <=> 5-O-(1-Carboxyvinyl)-3-phosphoshikimate + Phosphate  (cytosol)
   Genes: WP_088920139.1

7. Chorismate synthase, EC 4.2.3.5
   5-O-(1-Carboxyvinyl)-3-phosphoshikimate => Chorismate + Phosphate  (cytosol)
   Genes: WP_088920283.1

8. Anthranilate synthase, EC 4.1.3.27
   Chorismate + L-Glutamine => Anthranilate + L-Glutamate + H+ + Pyruvate  (cytosol)
   Genes: WP_088921717.1 or (WP_088917095.1 and WP_088921732.1)

9. Anthranilate phosphoribosyltransferase, EC 2.4.2.18
   Anthranilate + 5-Phospho-alpha-D-ribose 1-diphosphate => Diphosphate + N-(5-Phospho-D-ribosyl)anthranilate  (cytosol)
   Genes: WP_088917096.1 or WP_088921717.1

10. Phosphoribosylanthranilate isomerase (irreversible), EC 5.3.1.24
   N-(5-Phospho-D-ribosyl)anthranilate => 1-(2-Carboxyphenylamino)-1-deoxy-D-ribulose 5-phosphate  (cytosol)
   Genes: WP_088922086.1

11. Indole-3-glycerol-phosphate synthase, EC 4.1.1.48
   1-(2-Carboxyphenylamino)-1-deoxy-D-ribulose 5-phosphate + H+ => C'-(3-Indolyl)-glycerol 3-phosphate + CO2 + H2O  (cytosol)
   Genes: WP_088921733.1

12. Tryptophan synthase (indoleglycerol phosphate), EC 4.2.1.20
   C'-(3-Indolyl)-glycerol 3-phosphate + L-Serine => Glyceraldehyde 3-phosphate + H2O + L-Tryptophan  (cytosol)
   Genes: WP_088920258.1 and WP_088920259.1

13. Tryptophan synthase (indoleglycerol phosphate), EC 4.2.1.20
   C'-(3-Indolyl)-glycerol 3-phosphate => Glyceraldehyde 3-phosphate + Indole  (cytosol)
   Genes: WP_088920258.1

14. Tryptophan synthase (indole), EC 4.2.1.20
   Indole + L-Serine => H2O + L-Tryptophan  (cytosol)
   Genes: WP_088920259.1

15. Phenylalanine transaminase, EC 2.6.1.9
   2-Oxoglutarate + L-Phenylalanine <=> L-Glutamate + Phenylpyruvate  (cytosol)
   Genes: WP_088916442.1 or WP_088916456.1 or WP_088916709.1 or WP_088916875.1 or WP_088918348.1 or WP_088919417.1 or WP_088919554.1 or WP_088919891.1 or WP_088921315.1

16. Tyrosine transaminase, EC 2.6.1.1, 2.6.1.5, 2.6.1.57
   2-Oxoglutarate + L-Tyrosine <=> 3-(4-Hydroxyphenyl)pyruvate + L-Glutamate  (cytosol)
   Genes: WP_088916442.1 or WP_088916456.1 or WP_088916709.1 or WP_088919417.1 or WP_088919891.1 or WP_088921315.1

17. Chorismate mutase, EC 5.4.99.5
   Chorismate => Prephenate  (cytosol)
   Genes: WP_088920162.1

18. Prephenate dehydrogenase, EC 1.3.1.12
   Nicotinamide adenine dinucleotide + Prephenate => 3-(4-Hydroxyphenyl)pyruvate + CO2 + Nicotinamide adenine dinucleotide - reduced  (cytosol)
   Genes: WP_088920139.1 or WP_088920161.1

19. Prephenate dehydratase, EC 4.2.1.91
   H+ + Prephenate => CO2 + H2O + Phenylpyruvate  (cytosol)
   Genes: WP_088920162.1

20. Indole 3 pyruvate decarboxylase, EC 4.1.1.74
   H+ + Indolepyruvate <=> CO2 + Indole 3 acetaldehyde  (cytosol)

21. Indolepyruvate ferredoxin oxidoreductase
   Coenzyme A + Indolepyruvate + Ferredoxin (oxidized form 4:2) <=> CO2 + H+ + Ferredoxin (reduced form 4:2) + S-2-(indol-3-yl)acetyl-CoA  (cytosol)

Genes: WP_088917096.1, WP_088921717.1, WP_088917095.1, WP_088921732.1, WP_088920162.1, WP_088920283.1, WP_088919545.1, WP_088920517.1, WP_088920749.1, WP_088916603.1, WP_088916862.1, WP_088919149.1, WP_088921733.1, WP_088916442.1, WP_088916456.1, WP_088916709.1, WP_088916875.1, WP_088918348.1, WP_088919417.1, WP_088919554.1, WP_088919891.1, WP_088921315.1, WP_088920139.1, WP_088920161.1, WP_088922086.1, WP_088916873.1, WP_088916604.1, WP_088920258.1, WP_088920259.1

Subsystem: Tyrosine, Tryptophan, and Phenylalanine Metabolism